EMBL GEMs Streptobacillus notomytis KWG2: Starch metabolism
Organism: Streptobacillus notomytis KWG2
3 reactions and 2 genes.
The model file names no subsystems; reactions are grouped by the subsystem or pathway that their identifiers have in BiGG, VMH, KEGG or MetaCyc, so a group may be only a fragment of its pathway.

reaction | equation | compartment | EC | gene rule | PMID
AMYe: Starch hydrolysis by alpha-1,4-amylase and alpha-1,6 pullulanase | 499 H2O + Starch n=1200 repeat units (300 repeat units amylose, 900 repeat units amylopectin, corresponds to potatoe starch) → 100 D-Glucose + 100 Maltose + 300 Maltotriose | extracellular space | - | WP_073507573.1 and WP_073507785.1 | -
AMYLe: Amylose hydrolysis by alpha-1,4-amylase | 199 H2O + Amylose (n=300 repeat units, alpha-1,4-glc) → 100 D-Glucose + 100 Maltose | extracellular space | - | WP_073507785.1 | -
PULLe: Pullulane hydrolysis by alpha-1,6 pullulanase and ? | 399 H2O + Pullulan (n=1200 repeat units, alpha-1,4 and alph-1,6 bounds) → 400 Maltotriose | extracellular space | - | WP_073507573.1 | -

Genes: WP_073507573.1, WP_073507785.1